A KEGG organism pathway
Organism: Paramormyrops kingsleyae (Eukaryotes > Animals > Fishes > other Teleostei)
Genes are placed on KEGG's reference pathway by orthology. The organism may not use every step.

Reaction sequence 1:
Step 1: Propanoyl-CoA => (S)-Methylmalonyl-CoA. ATP + Propanoyl-CoA + HCO3- <=> ADP + Orthophosphate + (S)-Methylmalonyl-CoA (R01859, EC 6.4.1.3). Catalysed by propionyl-CoA carboxylase alpha subunit: pcca (111849317); propionyl-CoA carboxylase beta subunit: pccb (111850488).
Step 2: (S)-Methylmalonyl-CoA <=> (R)-Methylmalonyl-CoA. (R)-Methylmalonyl-CoA <=> (S)-Methylmalonyl-CoA (R02765, EC 5.1.99.1). Catalysed by methylmalonyl-CoA/ethylmalonyl-CoA epimerase: mcee (111846791).
Step 3: (R)-Methylmalonyl-CoA <=> Succinyl-CoA (R00833, EC 5.4.99.2). Catalysed by methylmalonyl-CoA mutase: mmut (111838028).

Reaction sequence 2 (genes listed for only part of it):
Step 1: Propanoyl-CoA <=> Propenoyl-CoA. Electron-transferring flavoprotein + Propanoyl-CoA <=> Reduced electron-transferring flavoprotein + Propenoyl-CoA (R04432, EC 1.3.8.1). Catalysed by butyryl-CoA dehydrogenase: acads (111851473). Alternatively: Propanoyl-CoA + Oxygen <=> Propenoyl-CoA + Hydrogen peroxide (R12356, EC 1.3.3.6). Catalysed by acyl-CoA oxidase: acox3 (111842627), acox1 (111848198).
Step 2: Propenoyl-CoA <=> 3-Hydroxypropionyl-CoA. 3-Hydroxypropionyl-CoA <=> Propenoyl-CoA + H2O (R03045, EC 4.2.1.17). Catalysed by enoyl-CoA hydratase: echs1 (111850363); enoyl-CoA hydratase / 3-hydroxyacyl-CoA dehydrogenase / 3,2-trans-enoyl-CoA isomerase: ehhadh (111841633); enoyl-CoA hydratase / long-chain 3-hydroxyacyl-CoA dehydrogenase: hadhaa (111851531), 111857967.
Step 3: 3-Hydroxypropionyl-CoA => 3-Hydroxypropanoate. 3-Hydroxypropanoate + CoA <=> 3-Hydroxypropionyl-CoA + H2O (R03158, EC 3.1.2.4). Catalysed by 3-hydroxyisobutyryl-CoA hydrolase: hibch (111845432).
Step 4: 3-Hydroxypropanoate <=> 3-Oxopropanoate. Reaction R01608. No gene is listed for this step.
Step 5: 3-Oxopropanoate => Acetyl-CoA. 3-Oxopropanoate + CoA + NAD+ <=> Acetyl-CoA + CO2 + NADH + H+ (R00705, EC 1.2.1.18, 1.2.1.27). Catalysed by malonate-semialdehyde dehydrogenase (acetylating) / methylmalonate-semialdehyde dehydrogenase: aldh6a1 (111852443). Alternatively: 3-Oxopropanoate + CoA + NADP+ <=> Acetyl-CoA + CO2 + NADPH + H+ (R00706, EC 1.2.1.18). Catalysed by malonate-semialdehyde dehydrogenase (acetylating) / methylmalonate-semialdehyde dehydrogenase: aldh6a1.

Further reactions:
* Propanoyl-CoA <=> Propionyladenylate. Propionyladenylate + CoA <=> AMP + Propanoyl-CoA (R00926, EC 6.2.1.1, 6.2.1.17). Catalysed by acetyl-CoA synthetase: acss2 (111837088), acss1 (111849016), acss2l (111851393); propionyl-CoA synthetase: acss3 (111857598).
* Propionyladenylate <=> Propanoate. ATP + Propanoate <=> Diphosphate + Propionyladenylate (R01354, EC 6.2.1.1, 6.2.1.17). Catalysed by acetyl-CoA synthetase: acss2, acss1, acss2l; propionyl-CoA synthetase: acss3.
* Thiamin diphosphate + 2-Oxobutanoate => 2-(alpha-Hydroxypropyl)thiamine diphosphate. 2-Oxobutanoate + Thiamin diphosphate <=> 2-(alpha-Hydroxypropyl)thiamine diphosphate + CO2 (R10996, EC 1.2.4.4). Catalysed by 2-oxoisovalerate dehydrogenase E1 component subunit alpha: 111837928, bckdha (111841455), 111841457; 2-oxoisovalerate dehydrogenase E1 component subunit beta: bckdhb (111844565).
* 2-(alpha-Hydroxypropyl)thiamine diphosphate + Enzyme N6-(lipoyl)lysine <=> Enzyme N6-(S-propyldihydrolipoyl)lysine + Thiamin diphosphate (R10997, EC 1.2.4.4). Catalysed by 2-oxoisovalerate dehydrogenase E1 component subunit alpha: 111837928, bckdha, 111841457; 2-oxoisovalerate dehydrogenase E1 component subunit beta: bckdhb.
* Enzyme N6-(S-propyldihydrolipoyl)lysine => Enzyme N6-(dihydrolipoyl)lysine + Propanoyl-CoA. Propanoyl-CoA + Enzyme N6-(dihydrolipoyl)lysine <=> CoA + Enzyme N6-(S-propyldihydrolipoyl)lysine (R10998, EC 2.3.1.168). Catalysed by 2-oxoisovalerate dehydrogenase E2 component (dihydrolipoyl transacylase): dbt (111844591).
* Enzyme N6-(dihydrolipoyl)lysine => Enzyme N6-(lipoyl)lysine. Enzyme N6-(dihydrolipoyl)lysine + NAD+ <=> Enzyme N6-(lipoyl)lysine + NADH + H+ (R07618, EC 1.8.1.4). Catalysed by dihydrolipoyl dehydrogenase: dld (111857772).
* beta-Alanine <=> 3-Oxopropanoate. beta-Alanine + 2-Oxoglutarate <=> 3-Oxopropanoate + L-Glutamate (R00908, EC 2.6.1.19). Catalysed by 4-aminobutyrate aminotransferase / (S)-3-amino-2-methylpropionate transaminase: 111839907, abat (111849106).
* Acetyl-CoA => Malonyl-CoA. ATP + Acetyl-CoA + HCO3- <=> ADP + Orthophosphate + Malonyl-CoA (R00742, EC 6.4.1.2). Catalysed by acetyl-CoA carboxylase / biotin carboxylase 2: acacb (111854891).
* Malonyl-CoA => Acetyl-CoA. Malonyl-CoA <=> Acetyl-CoA + CO2 (R00233, EC 4.1.1.9). Catalysed by malonyl-CoA decarboxylase: mlycd (111851930).
* (S)-Methylmalonyl-CoA => Propanoyl-CoA. (S)-Methylmalonyl-CoA <=> Propanoyl-CoA + CO2 (R00923, EC 4.1.1.-). Catalysed by ethylmalonyl-CoA/methylmalonyl-CoA decarboxylase: echdc1 (111844541).
* (S)-Methylmalonate semialdehyde => Propanoyl-CoA. (S)-Methylmalonate semialdehyde + CoA + NAD+ <=> Propanoyl-CoA + CO2 + NADH + H+ (R00935, EC 1.2.1.27). Catalysed by malonate-semialdehyde dehydrogenase (acetylating) / methylmalonate-semialdehyde dehydrogenase: aldh6a1.
* Succinate <=> Succinyl-CoA. GTP + Succinate + CoA <=> GDP + Orthophosphate + Succinyl-CoA (R00432, EC 6.2.1.4). Catalysed by succinyl-CoA synthetase alpha subunit: suclg1 (111837362); succinyl-CoA synthetase beta subunit: suclg2 (111834575), sucla2 (111854127).
* 2-Hydroxybutanoic acid <=> 2-Oxobutanoate. 2-Hydroxybutanoic acid + NAD+ <=> 2-Oxobutanoate + NADH + H+ (R01000, EC 1.1.1.27). Catalysed by L-lactate dehydrogenase: 111840696, ldhba (111846527), 111856718, ldha (111859525).

The pathway described above: Propanoate metabolism - Paramormyrops kingsleyae
KEGG pathway pki00640
Class: Metabolism > Carbohydrate metabolism

Modules complete in this genome:
* Propanoyl-CoA metabolism, propanoyl-CoA => succinyl-CoA (M00741)
